Metabolic network rhea_HUMAN of Homo sapiens (Human): one group of reactions.

- glutamate dehydrogenase [NAD(P)(+)]: NADP(+) + L-glutamate + H2O <=> 2-oxoglutarate + NADPH + H(+) + NH4(+) [generic compartment 1]. Genes: GLUD1 or GLUD2
- diamine oxidase: 1-methylimidazole-4-acetaldehyde + NH4(+) + H2O2 <=> N(tau)-methylhistamine + O2 + H2O [generic compartment 1]. Genes: AOC1
- pyridoxal 5'-phosphate synthase: pyridoxal 5'-phosphate + H2O2 <=> pyridoxine 5'-phosphate + O2 [generic compartment 1]. Genes: PNPO
- primary-amine oxidase: 2-phenylacetaldehyde + NH4(+) + H2O2 <=> 2-phenylethylamine + O2 + H2O [generic compartment 1]. Genes: MAOB or AOC2 or AOC3 or MAOA
- diamine oxidase: putrescine + O2 + H2O <=> 4-aminobutanal + NH4(+) + H2O2 [generic compartment 1]. Genes: AOC1
- pyridoxal 5'-phosphate synthase: pyridoxal 5'-phosphate + NH4(+) + H2O2 <=> pyridoxamine 5'-phosphate + O2 + H2O [generic compartment 1]. Genes: PNPO
- primary-amine oxidase: indole-3-acetaldehyde + NH4(+) + H2O2 <=> O2 + tryptamine + H2O [generic compartment 1]. Genes: AOC2 or MAOA
- primary-amine oxidase: (4-hydroxyphenyl)acetaldehyde + NH4(+) + H2O2 <=> tyramine + O2 + H2O [generic compartment 1]. Genes: MAOB or AOC2 or MAOA
- D-aspartate oxidase: 2-oxoglutarate + NH4(+) + H2O2 <=> D-glutamate + O2 + H2O [generic compartment 1]. Genes: DDO
- D-amino-acid oxidase: D-proline + O2 <=> H2O2 + 1-pyrroline-2-carboxylate [generic compartment 1]. Genes: DAO
- monoamine oxidase: (R)-adrenaline + O2 + H2O <=> (R)-3,4-dihydroxymandelaldehyde + methylamine + H2O2 [generic compartment 1]. Genes: MAOB or MAOA
- primary-amine oxidase: formaldehyde + NH4(+) + H2O2 <=> methylamine + O2 + H2O [generic compartment 1]. Genes: AOC3
- diamine oxidase: 5-aminopentanal + NH4(+) + H2O2 <=> O2 + cadaverine + H2O [generic compartment 1]. Genes: AOC1
- L-amino-acid oxidase: 5-guanidino-2-oxopentanoate + NH4(+) + H2O2 <=> O2 + L-arginine + H2O [generic compartment 1]. Genes: IL4I1
- primary-amine oxidase: benzylamine + O2 + H2O <=> benzaldehyde + NH4(+) + H2O2 [generic compartment 1]. Genes: MAOB or AOC3
- D-amino-acid oxidase: D-tryptophan + O2 + H2O <=> indole-3-pyruvate + NH4(+) + H2O2 [generic compartment 1]. Genes: DAO
- D-amino-acid oxidase: D-methionine + O2 + H2O <=> 4-methylsulfanyl-2-oxobutanoate + NH4(+) + H2O2 [generic compartment 1]. Genes: DAO
- D-amino-acid oxidase: D-valine + O2 + H2O <=> NH4(+) + H2O2 + 3-methyl-2-oxobutanoate [generic compartment 1]. Genes: DAO
- D-amino-acid oxidase: 3-hydroxypyruvate + NH4(+) + H2O2 <=> D-serine + O2 + H2O [generic compartment 1]. Genes: DAO
- D-amino-acid oxidase: 4-methyl-2-oxopentanoate + NH4(+) + H2O2 <=> O2 + D-leucine + H2O [generic compartment 1]. Genes: DAO
- L-amino-acid oxidase: NH4(+) + 3-phenylpyruvate + H2O2 <=> O2 + L-phenylalanine + H2O [generic compartment 1]. Genes: IL4I1
- D-amino-acid oxidase: D-phenylalanine + O2 + H2O <=> NH4(+) + 3-phenylpyruvate + H2O2 [generic compartment 1]. Genes: DAO
- glutamate dehydrogenase [NAD(P)(+)]: NADH + 2-oxoglutarate + H(+) + NH4(+) <=> NAD(+) + L-glutamate + H2O [generic compartment 1]. Genes: GLUD1 or GLUD2
- L-amino-acid oxidase: L-tryptophan + O2 + H2O <=> indole-3-pyruvate + NH4(+) + H2O2 [generic compartment 1]. Genes: IL4I1
- L-amino-acid oxidase: an L-alpha-amino acid + O2 + H2O <=> NH4(+) + a 2-oxocarboxylate + H2O2 [generic compartment 1]. Genes: IL4I1
- D-amino-acid oxidase: NH4(+) + a 2-oxocarboxylate + H2O2 <=> O2 + a D-alpha-amino acid + H2O [generic compartment 1]. Genes: DAO
- glycine dehydrogenase (aminomethyl-transferring): N(6)-[(R)-lipoyl]-L-lysyl-[glycine-cleavage complex H protein] + glycine <=> N(6)-[(R)-S(8)-aminomethyldihydrolipoyl]-L-lysyl-[glycine-cleavage complex H protein] + CO2 [generic compartment 1]. Genes: GLDC
- protein-lysine 6-oxidase: (S)-2-amino-6-oxohexanoyl-[protein] + NH4(+) + H2O2 <=> L-lysyl-[protein] + O2 + H2O [generic compartment 1]. Genes: LOXL1 or LOXL2 or LOXL3 or LOXL4 or LOX
- monoamine oxidase: a primary amine + an aldehyde + H2O2 <=> a secondary aliphatic amine + O2 + H2O [generic compartment 1]. Genes: MAOB or MAOA
- D-amino-acid oxidase: 3-(3,4-dihydroxyphenyl)pyruvate + NH4(+) + H2O2 <=> D-dopa + O2 + H2O [generic compartment 1]. Genes: DAO
- L-amino-acid oxidase: L-tyrosine + O2 + H2O <=> 3-(4-hydroxyphenyl)pyruvate + NH4(+) + H2O2 [generic compartment 1]. Genes: IL4I1
- D-amino-acid oxidase: D-lysine + O2 + H2O <=> NH4(+) + H2O2 + 6-amino-2-oxohexanoate [generic compartment 1]. Genes: DAO
- primary-amine oxidase: a primary methyl amine + O2 + H2O <=> an aldehyde + NH4(+) + H2O2 [generic compartment 1]. Genes: MAOB or MAOA
- monoamine oxidase: (R)-3,4-dihydroxymandelaldehyde + NH4(+) + H2O2 <=> (R)-noradrenaline + O2 + H2O [generic compartment 1]. Genes: MAOB or MAOA
- primary-amine oxidase: 3,4-dihydroxyphenylacetaldehyde + NH4(+) + H2O2 <=> dopamine + O2 + H2O [generic compartment 1]. Genes: MAOB or MAOA
- primary-amine oxidase: (5-hydroxyindol-3-yl)acetaldehyde + NH4(+) + H2O2 <=> serotonin + O2 + H2O [generic compartment 1]. Genes: MAOA
- diamine oxidase: imidazole-4-acetaldehyde + NH4(+) + H2O2 <=> histamine + O2 + H2O [generic compartment 1]. Genes: AOC1
- monoamine oxidase: N-acetylputrescine + O2 + H2O <=> 4-acetamidobutanal + NH4(+) + H2O2 [generic compartment 1]. Genes: MAOB
- D-amino-acid oxidase: D-alanine + O2 + H2O <=> pyruvate + NH4(+) + H2O2 [generic compartment 1]. Genes: DAO
- D-aspartate oxidase: oxaloacetate + NH4(+) + H2O2 <=> O2 + D-aspartate + H2O [generic compartment 1]. Genes: DDO

Group: Oxidoreductases: acting on the CH-NH2 group of donors (EC 1.4)
